# Naphthalene degradation - Salinivibrio kushneri
KEGG pathway sks00626
Organism: Salinivibrio kushneri (Prokaryotes > Bacteria > other Gammaproteobacteria > Salinivibrio)
Projected from a reference pathway through KEGG orthologs, so not all of it need apply to this organism.
Class: Metabolism > Xenobiotics biodegradation and metabolism

Reactions
* 1-Hydroxymethylnaphthalene => 1-Naphthaldehyde. 1-Hydroxymethylnaphthalene + NAD+ <=> 1-Naphthaldehyde + NADH + H+ (R06917, EC 1.1.1.1). Catalysed by S-(hydroxymethyl)glutathione dehydrogenase / alcohol dehydrogenase: FCN78_14145; acetaldehyde dehydrogenase / alcohol dehydrogenase: adhE (FCN78_08890); alcohol dehydrogenase: yiaY (FCN78_14450).
* (2-Naphthyl)methanol => 2-Naphthaldehyde. (2-Naphthyl)methanol + NAD+ <=> 2-Naphthaldehyde + NADH + H+ (R06927, EC 1.1.1.1). Catalysed by S-(hydroxymethyl)glutathione dehydrogenase / alcohol dehydrogenase: FCN78_14145; acetaldehyde dehydrogenase / alcohol dehydrogenase: adhE; alcohol dehydrogenase: yiaY.
